Molybdopterin biosynthesis in Pedobacter terrae

Class: Cofactor biosynthesis. Proteins placed by automatic annotation (unreviewed entries).

Member: molybdopterin adenylyltransferase (EC 2.7.7.75). Genes: SAMN05421827_1209 (A0A1G8AUG9)
  molybdopterin + ATP + H(+) = adenylyl-molybdopterin + diphosphate [RHEA:31331]
Member: molybdopterin molybdotransferase (EC 2.10.1.1). Genes: SAMN05421827_12014 (A0A1G8AUM0)
  adenylyl-molybdopterin + molybdate = Mo-molybdopterin + AMP + H(+) [RHEA:35047]
Member: GTP 3',8-cyclase (EC 4.1.99.22). Genes: moaA (SAMN05421827_12015, A0A1G8AUS4)
  GTP + AH2 + S-adenosyl-L-methionine = (8S)-3',8-cyclo-7,8-dihydroguanosine 5'-triphosphate + 5'-deoxyadenosine + L-methionine + A + H(+) [RHEA:49576]
